# Chloroalkane and chloroalkene degradation - Leminorella richardii
KEGG pathway lri00625
Organism: Leminorella richardii (Prokaryotes > Bacteria > Enterobacteria > Leminorella)
Genes are placed on KEGG's reference pathway by orthology. The organism may not use every step.
Class: Metabolism > Xenobiotics biodegradation and metabolism

## Reactions
Chloroacetic acid => Glycolate. Chloroacetic acid + H2O <=> Glycolate + Hydrochloric acid (R05287, EC 3.8.1.3). Catalysed by haloacetate dehalogenase: dehH1 (NCTC12151_03420).
trans-3-Chloro-2-propene-1-ol => trans-3-Chloroallyl aldehyde. trans-3-Chloro-2-propene-1-ol + NAD+ <=> trans-3-Chloroallyl aldehyde + NADH + H+ (R05233, EC 1.1.1.1). Catalysed by S-(hydroxymethyl)glutathione dehydrogenase / alcohol dehydrogenase: frmA (NCTC12151_03663); acetaldehyde dehydrogenase / alcohol dehydrogenase: adhE (NCTC12151_01470).
cis-3-Chloro-2-propene-1-ol => cis-3-Chloroallyl aldehyde. cis-3-Chloro-2-propene-1-ol + NAD+ <=> cis-3-Chloroallyl aldehyde + NADH + H+ (R05234, EC 1.1.1.1). Catalysed by S-(hydroxymethyl)glutathione dehydrogenase / alcohol dehydrogenase: frmA; acetaldehyde dehydrogenase / alcohol dehydrogenase: adhE.
